# Ubiquinone and other terpenoid-quinone biosynthesis - Xanthomonas citri subsp. citri 306
KEGG pathway xac00130
Organism: Xanthomonas citri subsp. citri 306 (Prokaryotes > Bacteria > other Gammaproteobacteria > Xanthomonas)
Derived from the reference map by orthology, which does not show that the pathway is active here.
Class: Metabolism > Metabolism of cofactors and vitamins

Ubiquinone (UQ), also called coenzyme Q, and plastoquinone (PQ) are electron carriers in oxidative phosphorylation and photosynthesis, respectively. The quinoid nucleus of ubiquinone is derived from the shikimate pathway; 4-hydroxybenzoate is directly formed from chorismate in bacteria, while it can be formed from either chorismate or tyrosine in yeast. The following biosynthesis of terpenoid moiety involves reactions of prenylation, decarboxylation, and three hydroxylations alternating with three methylations. The order of these reactions are somewhat different between bacteria and yeast. Phylloquinone (vitamin K1), menaquinone (vitamin K2), and tocopherol (vitamin E) are fat-soluble vitamins. Phylloquinone is a compound present in all photosynthetic plants serving as a cofactor for photosystem I-mediated electron transport. Menaquinone is an obligatory component of the electron-transfer pathway in bacteria.

Ubiquinone biosynthesis, prokaryotes, chorismate (+ polyprenyl-PP) => ubiquinol (module M00117, partly present):
Step 1: Chorismate <=> 4-Hydroxybenzoate. 4-Hydroxybenzoate + Pyruvate <=> Chorismate (R01302, EC 4.1.3.40). Catalysed by chorismate lyase / 3-hydroxybenzoate synthase: rapK (XAC4103).
Step 2: 4-Hydroxybenzoate + all-trans-Polyprenyl diphosphate => 4-Hydroxy-3-polyprenylbenzoate. all-trans-Polyprenyl diphosphate + 4-Hydroxybenzoate <=> 4-Hydroxy-3-polyprenylbenzoate + Diphosphate (R05000, EC 2.5.1.39). Catalysed by 4-hydroxybenzoate polyprenyltransferase: ubiA (XAC0390).
Step 3: 4-Hydroxy-3-polyprenylbenzoate => 2-Polyprenylphenol. Reaction R04985. No gene is listed for this step.
Step 4: 2-Polyprenylphenol => 2-Polyprenyl-6-hydroxyphenol. Reaction R08768. No gene is listed for this step.
Step 5: 2-Polyprenyl-6-hydroxyphenol => 2-Polyprenyl-6-methoxyphenol. 2-Polyprenyl-6-hydroxyphenol + S-Adenosyl-L-methionine <=> 2-Polyprenyl-6-methoxyphenol + S-Adenosyl-L-homocysteine (R08769, EC 2.1.1.222). Catalysed by 2-polyprenyl-6-hydroxyphenyl methylase / 3-demethylubiquinone-9 3-methyltransferase: ubiG (XAC2377).
Step 6: 2-Polyprenyl-6-methoxyphenol => 2-Methoxy-6-all-trans-polyprenyl-1,4-benzoquinol. 2-Polyprenyl-6-methoxyphenol + Oxygen <=> 2-Methoxy-6-all-trans-polyprenyl-1,4-benzoquinol + H2O (R12658, EC 1.14.13.-). Catalysed by 2-octaprenyl-6-methoxyphenol hydroxylase: ubiH (XAC0872).
Step 7: 2-Methoxy-6-all-trans-polyprenyl-1,4-benzoquinol => 5-Methoxy-2-methyl-3-(all-trans-polyprenyl)benzene-1,4-diol. S-Adenosyl-L-methionine + 2-Methoxy-6-all-trans-polyprenyl-1,4-benzoquinol <=> S-Adenosyl-L-homocysteine + 5-Methoxy-2-methyl-3-(all-trans-polyprenyl)benzene-1,4-diol (R09737, EC 2.1.1.201). Catalysed by demethylmenaquinone methyltransferase / 2-methoxy-6-polyprenyl-1,4-benzoquinol methylase: ubiE (XAC0643).
Step 8: 5-Methoxy-2-methyl-3-(all-trans-polyprenyl)benzene-1,4-diol => 3-Demethylubiquinol. 5-Methoxy-2-methyl-3-(all-trans-polyprenyl)benzene-1,4-diol + Reduced acceptor + Oxygen <=> 3-Demethylubiquinol + Acceptor + H2O (R12067, EC 1.14.99.60). Catalysed by 3-demethoxyubiquinol 3-hydroxylase: visC (XAC0873); 3-demethoxyubiquinol 3-hydroxylase: XAC0486.
Step 9: 3-Demethylubiquinol => Ubiquinol. S-Adenosyl-L-methionine + 3-Demethylubiquinol <=> S-Adenosyl-L-homocysteine + Ubiquinol (R12657, EC 2.1.1.64). Catalysed by 2-polyprenyl-6-hydroxyphenyl methylase / 3-demethylubiquinone-9 3-methyltransferase: ubiG.

Further reactions:
  1,4-Dihydroxy-2-naphthoyl-CoA => 1,4-Dihydroxy-2-naphthoate. 1,4-Dihydroxy-2-naphthoyl-CoA + H2O <=> 1,4-Dihydroxy-2-naphthoate + CoA (R07262, EC 3.1.2.28). Catalysed by 1,4-dihydroxy-2-naphthoyl-CoA hydrolase: XAC0196.
  Demethylmenaquinol => Menaquinol. Demethylmenaquinol + S-Adenosyl-L-methionine <=> Menaquinol + S-Adenosyl-L-homocysteine (R09736, EC 2.1.1.163). Catalysed by demethylmenaquinone methyltransferase / 2-methoxy-6-polyprenyl-1,4-benzoquinol methylase: ubiE.
  Phylloquinone => Phylloquinol. Phylloquinone + NADH + H+ <=> Phylloquinol + NAD+ (R03816, EC 1.6.5.2). Catalysed by NAD(P)H dehydrogenase (quinone): XAC2229, XAC0088; NAD(P)H dehydrogenase (quinone): XAC0936, wrbA (XAC3709); NAD(P)H dehydrogenase (quinone): XAC0339.
  Links 2-Polyprenyl-3-methyl-6-methoxy-1,4-benzoquinone and 2-Polyprenyl-3-methyl-5-hydroxy-6-methoxy-1,4-benzoquinone. 2-Polyprenyl-3-methyl-6-methoxy-1,4-benzoquinone + Reduced acceptor + Oxygen <=> 2-Polyprenyl-3-methyl-5-hydroxy-6-methoxy-1,4-benzoquinone + Acceptor + H2O (R08775, EC 1.14.13.-). Catalysed by 3-demethoxyubiquinol 3-hydroxylase: visC; 3-demethoxyubiquinol 3-hydroxylase: XAC0486.
  Menaquinone => Menaquinol. Menaquinone + H+ + NADH <=> Menaquinol + NAD+ (R02964, EC 1.6.5.2). Catalysed by NAD(P)H dehydrogenase (quinone): XAC2229, XAC0088; NAD(P)H dehydrogenase (quinone): XAC0936, wrbA; NAD(P)H dehydrogenase (quinone): XAC0339.
  3-(4-Hydroxyphenyl)pyruvate => Homogentisate. 3-(4-Hydroxyphenyl)pyruvate + Oxygen <=> Homogentisate + CO2 (R02521, EC 1.13.11.27). Catalysed by 4-hydroxyphenylpyruvate dioxygenase: XAC0452.
  2-Polyprenyl-6-methoxyphenol + Oxygen <=> 2-Polyprenyl-6-methoxy-1,4-benzoquinone + H2O (R08773, EC 1.14.13.-). Catalysed by 2-octaprenyl-6-methoxyphenol hydroxylase: ubiH.
  2-Polyprenyl-6-methoxy-1,4-benzoquinone + S-Adenosyl-L-methionine <=> 2-Polyprenyl-3-methyl-6-methoxy-1,4-benzoquinone + S-Adenosyl-L-homocysteine (R08774). Catalysed by demethylmenaquinone methyltransferase / 2-methoxy-6-polyprenyl-1,4-benzoquinol methylase: ubiE.
